UMP biosynthesis via de novo pathway in Lentzea albidocapillata

Class: Pyrimidine metabolism. Proteins placed by automatic annotation (unreviewed entries).

Sub-pathway: (S)-dihydroorotate from bicarbonate
Step 1 of 3: carbamoyl-phosphate synthase (glutamine-hydrolyzing) (EC 6.3.5.5); glutaminase (EC 3.5.1.2). Genes: carA (SAMN05660733_05835, A0A1W2FEQ0)
  hydrogencarbonate + L-glutamine + 2 ATP + H2O = carbamoyl phosphate + L-glutamate + 2 ADP + phosphate + 2 H(+) [RHEA:18633]
  L-glutamine + H2O = L-glutamate + NH4(+) [RHEA:15889]
Step 1 of 3: carbamoyl-phosphate synthase (glutamine-hydrolyzing) (EC 6.3.5.5); carbamoyl-phosphate synthase (ammonia) (EC 6.3.4.16). Genes: carB (SAMN05660733_05834, A0A1W2FEA8)
  hydrogencarbonate + L-glutamine + 2 ATP + H2O = carbamoyl phosphate + L-glutamate + 2 ADP + phosphate + 2 H(+) [RHEA:18633]
  hydrogencarbonate + NH4(+) + 2 ATP = carbamoyl phosphate + 2 ADP + phosphate + 2 H(+) [RHEA:18029]
Step 2 of 3: aspartate carbamoyltransferase (EC 2.1.3.2). Genes: pyrB (SAMN05660733_05838, A0A1W2FES7)
  carbamoyl phosphate + L-aspartate = N-carbamoyl-L-aspartate + phosphate + H(+) [RHEA:20013]
Step 3 of 3: dihydroorotase (EC 3.5.2.3). Genes: pyrC (SAMN05660733_05837, A0A1W2FE87)
  (S)-dihydroorotate + H2O = N-carbamoyl-L-aspartate + H(+) [RHEA:24296]

Sub-pathway: orotate from (S)-dihydroorotate (quinone route)
Step 1 of 1: dihydroorotate dehydrogenase (quinone) (EC 1.3.5.2). Genes: pyrD (SAMN05660733_03669, A0A1W2E3V5)
  (S)-dihydroorotate + a quinone = orotate + a quinol [RHEA:30187]

Sub-pathway: UMP from orotate
Step 1 of 2: orotate phosphoribosyltransferase (EC 2.4.2.10). Genes: pyrE (SAMN05660733_03965, A0A1W2EF62)
  orotidine 5'-phosphate + diphosphate = orotate + 5-phospho-alpha-D-ribose 1-diphosphate [RHEA:10380]
Step 2 of 2: orotidine-5'-phosphate decarboxylase (EC 4.1.1.23). Genes: SAMN05660733_02382 (A0A1W2CUR7), pyrF (SAMN05660733_05833, A0A1W2FFE2)
  orotidine 5'-phosphate + H(+) = UMP + CO2 [RHEA:11596]
